# Terpenoid backbone biosynthesis - Escherichia albertii
KEGG pathway eal00900
Organism: Escherichia albertii (Prokaryotes > Bacteria > Enterobacteria > Escherichia)
Derived from the reference map by orthology, which does not show that the pathway is active here.
Only part of this genome's gene assignments is listed here.
Class: Metabolism > Metabolism of terpenoids and polyketides

C5 isoprenoid biosynthesis, non-mevalonate pathway (module M00096, complete in this genome):
1) D-Glyceraldehyde 3-phosphate + Pyruvate <=> 1-Deoxy-D-xylulose 5-phosphate. Pyruvate + D-Glyceraldehyde 3-phosphate <=> 1-Deoxy-D-xylulose 5-phosphate + CO2 (R05636, EC 2.2.1.7). Catalysed by 1-deoxy-D-xylulose-5-phosphate synthase: dxs (EAKF1_ch1018).
2) 1-Deoxy-D-xylulose 5-phosphate => 2-C-Methyl-D-erythritol 4-phosphate. 2-C-Methyl-D-erythritol 4-phosphate + NADP+ <=> 1-Deoxy-D-xylulose 5-phosphate + NADPH + H+ (R05688, EC 1.1.1.267). Catalysed by 1-deoxy-D-xylulose-5-phosphate reductoisomerase: dxr (EAKF1_ch1241c).
3) 2-C-Methyl-D-erythritol 4-phosphate => 4-(Cytidine 5'-diphospho)-2-C-methyl-D-erythritol. 2-C-Methyl-D-erythritol 4-phosphate + CTP <=> 4-(Cytidine 5'-diphospho)-2-C-methyl-D-erythritol + Diphosphate (R05633, EC 2.7.7.60). Catalysed by 2-C-methyl-D-erythritol 4-phosphate cytidylyltransferase: ispD (EAKF1_ch3246).
4) 4-(Cytidine 5'-diphospho)-2-C-methyl-D-erythritol => 2-Phospho-4-(cytidine 5'-diphospho)-2-C-methyl-D-erythritol. 4-(Cytidine 5'-diphospho)-2-C-methyl-D-erythritol + ATP <=> 2-Phospho-4-(cytidine 5'-diphospho)-2-C-methyl-D-erythritol + ADP (R05634, EC 2.7.1.148). Catalysed by 4-diphosphocytidyl-2-C-methyl-D-erythritol kinase: ipk (EAKF1_ch0239).
5) 2-Phospho-4-(cytidine 5'-diphospho)-2-C-methyl-D-erythritol => 2-C-Methyl-D-erythritol 2,4-cyclodiphosphate. 2-Phospho-4-(cytidine 5'-diphospho)-2-C-methyl-D-erythritol <=> 2-C-Methyl-D-erythritol 2,4-cyclodiphosphate + CMP (R05637, EC 4.6.1.12). Catalysed by 2-C-methyl-D-erythritol 2,4-cyclodiphosphate synthase: ispF (EAKF1_ch3247).
6) 2-C-Methyl-D-erythritol 2,4-cyclodiphosphate => 1-Hydroxy-2-methyl-2-butenyl 4-diphosphate. 2-C-Methyl-D-erythritol 2,4-cyclodiphosphate + 2 Reduced ferredoxin <=> 1-Hydroxy-2-methyl-2-butenyl 4-diphosphate + H2O + 2 Oxidized ferredoxin (R08689, EC 1.17.7.1). Catalysed by (E)-4-hydroxy-3-methylbut-2-enyl-diphosphate synthase: ispG (EAKF1_ch3485). Alternatively: 1-Hydroxy-2-methyl-2-butenyl 4-diphosphate + H2O + Oxidized flavodoxin <=> 2-C-Methyl-D-erythritol 2,4-cyclodiphosphate + Reduced flavodoxin (R10859, EC 1.17.7.3). Catalysed by (E)-4-hydroxy-3-methylbut-2-enyl-diphosphate synthase: ispG.
7) 1-Hydroxy-2-methyl-2-butenyl 4-diphosphate => Isopentenyl diphosphate. 1-Hydroxy-2-methyl-2-butenyl 4-diphosphate + 2 Reduced ferredoxin + 2 H+ <=> Isopentenyl diphosphate + 2 Oxidized ferredoxin + H2O (R05884, EC 1.17.7.4). Catalysed by 4-hydroxy-3-methylbut-2-en-1-yl diphosphate reductase: ispH (EAKF1_ch1395c).
8) Isopentenyl diphosphate <=> Dimethylallyl diphosphate (R01123, EC 5.3.3.2). Catalysed by isopentenyl-diphosphate Delta-isomerase: idi (EAKF1_ch3108c).

C10-C20 isoprenoid biosynthesis, bacteria (module M00364, complete in this genome):
1) Dimethylallyl diphosphate + Isopentenyl diphosphate => Geranyl diphosphate. Dimethylallyl diphosphate + Isopentenyl diphosphate <=> Diphosphate + Geranyl diphosphate (R01658, EC 2.5.1.1). Catalysed by farnesyl diphosphate synthase: ispA (EAKF1_ch1017).
2) Geranyl diphosphate + Isopentenyl diphosphate => trans,trans-Farnesyl diphosphate. Geranyl diphosphate + Isopentenyl diphosphate <=> Diphosphate + trans,trans-Farnesyl diphosphate (R02003, EC 2.5.1.10). Catalysed by farnesyl diphosphate synthase: ispA.
3) trans,trans-Farnesyl diphosphate + Isopentenyl diphosphate => Geranylgeranyl diphosphate. Reaction R02061.

Further reactions:
Acetyl-CoA <=> Acetoacetyl-CoA. 2 Acetyl-CoA <=> CoA + Acetoacetyl-CoA (R00238, EC 2.3.1.9). Catalysed by acetyl-CoA C-acetyltransferase: EAKF1_ch3175, EAKF1_ch3764c.
trans-Anhydromevalonate 5-phosphate => Isopentenyl phosphate. trans-Anhydromevalonate 5-phosphate <=> Isopentenyl phosphate + CO2 (R12895, EC 4.1.1.126). Catalysed by flavin prenyltransferase: kpdB (EAKF1_ch3255), ubiX (EAKF1_ch3662).
1-Hydroxy-2-methyl-2-butenyl 4-diphosphate => Dimethylallyl diphosphate. Dimethylallyl diphosphate + 2 Oxidized ferredoxin + H2O <=> 1-Hydroxy-2-methyl-2-butenyl 4-diphosphate + 2 Reduced ferredoxin + 2 H+ (R08210, EC 1.17.7.4). Catalysed by 4-hydroxy-3-methylbut-2-en-1-yl diphosphate reductase: ispH.
trans,trans-Farnesyl diphosphate => di-trans,poly-cis-Undecaprenyl diphosphate. trans,trans-Farnesyl diphosphate + 8 Isopentenyl diphosphate <=> di-trans,poly-cis-Undecaprenyl diphosphate + 8 Diphosphate (R06447, EC 2.5.1.31). Catalysed by undecaprenyl diphosphate synthase: uppS (EAKF1_ch1240c).
trans,trans-Farnesyl diphosphate => all-trans-Octaprenyl diphosphate. trans,trans-Farnesyl diphosphate + 5 Isopentenyl diphosphate <=> all-trans-Octaprenyl diphosphate + 5 Diphosphate (R09248, EC 2.5.1.90). Catalysed by octaprenyl-diphosphate synthase: ispB (EAKF1_ch2752c).

Modules complete in this genome:
C10-C20 isoprenoid biosynthesis, bacteria (M00364)
C5 isoprenoid biosynthesis, non-mevalonate pathway (M00096)
